Organism: Petunia axillaris
Source: MapMan bin assignment (PLAZA 5.0)

Genes assigned to this bin (2):
- Peaxi162Scf00137g00313
- Peaxi162Scf00900g00113

MapMan bin: Chromatin organisation > nucleosome remodeling > other chromatin remodeling activities > Rad5/16-like group > chromatin remodeling factor (Ris1)
Identifier: 12.4.8.3.3
Parent bin: Chromatin organisation > nucleosome remodeling > other chromatin remodeling activities > Rad5/16-like group
